Organism: Paraurantiacibacter namhicola. Proteins placed by automatic annotation (unreviewed entries).

Sub-pathway: L-glutamate 5-semialdehyde from L-glutamate
Step 1 of 2: glutamate 5-kinase (EC 2.7.2.11). Genes: proB (A6F65_02248, A0A1C7DB38)
  L-glutamate + ATP = L-glutamyl 5-phosphate + ADP [RHEA:14877]
Step 2 of 2: glutamate-5-semialdehyde dehydrogenase (EC 1.2.1.41). Genes: proA (A6F65_00386, A0A1C7D5V5)
  L-glutamate 5-semialdehyde + phosphate + NADP(+) = L-glutamyl 5-phosphate + NADPH + H(+) [RHEA:19541]

Sub-pathway: L-proline from L-glutamate 5-semialdehyde
Step 1 of 1: pyrroline-5-carboxylate reductase (EC 1.5.1.2). Genes: proC (A6F65_02252, A0A1C7DAR1)
  L-proline + NAD(+) = (S)-1-pyrroline-5-carboxylate + NADH + 2 H(+) [RHEA:14105]
  L-proline + NADP(+) = (S)-1-pyrroline-5-carboxylate + NADPH + 2 H(+) [RHEA:14109]

Pathway: L-proline biosynthesis (amino-acid biosynthesis) in Paraurantiacibacter namhicola.
